Protein modification > phosphorylation > CMGC protein kinase superfamily > protein kinase (RCK)
Arabidopsis thaliana, MapMan bin assignment (PLAZA 5.0)

Identifier: 18.4.3.7
Parent bin: Protein modification > phosphorylation > CMGC protein kinase superfamily

Genes assigned to this bin (3):
- MHK (Protein kinase superfamily protein)
- AT4G19110 (Protein kinase superfamily protein)
- AT5G45430 (Protein kinase superfamily protein)
